Pathway: Propanoate metabolism - Desulfosarcina sp. BuS5
KEGG pathway desb00640
Organism: Desulfosarcina sp. BuS5 (Prokaryotes > Bacteria > Thermodesulfobacteriota > Desulfosarcina)
Projected from a reference pathway through KEGG orthologs, so not all of it need apply to this organism.
Class: Metabolism > Carbohydrate metabolism

## Reactions
  (R)-Methylmalonyl-CoA <=> Succinyl-CoA (R00833, EC 5.4.99.2). Catalysed by methylmalonyl-CoA mutase: BuS5_02843.
  Propanoate <=> Propanoyl-CoA. ATP + Propanoate + CoA <=> ADP + Orthophosphate + Propanoyl-CoA (R00920, EC 6.2.1.13). Catalysed by acetate---CoA ligase (ADP-forming): BuS5_03463.
